Glycerol fermentation in Cladophialophora immunda

Class: Polyol metabolism. Proteins placed by automatic annotation (unreviewed entries).

Sub-pathway: glycerone phosphate from glycerol (oxidative route)
Step 2 of 2: glycerone kinase (EC 2.7.1.29); triokinase (EC 2.7.1.28). Genes: PV07_00500 (A0A0D2CUW4)
  dihydroxyacetone + ATP = dihydroxyacetone phosphate + ADP + H(+) [RHEA:15773]
  D-glyceraldehyde + ATP = D-glyceraldehyde 3-phosphate + ADP + H(+) [RHEA:13941]
